Gluconeogenesis in Lachnoclostridium phytofermentans ISDg

Genome GCF_000018685.1 (Clostridia); 2 of 6 orthologous groups present.

- PpsA, Phosphoenolpyruvate synthase/pyruvate phosphate dikinase (COG0574; EC 2.7.9.1;EC 2.7.9.2): CPHY_RS03510 (WP_012198681.1, 873 aa)
  pyruvate + phosphate + ATP = phosphoenolpyruvate + AMP + diphosphate + H(+); pyruvate + ATP + H2O = phosphoenolpyruvate + AMP + phosphate + 2 H(+)
- PckA, Phosphoenolpyruvate carboxykinase, ATP-dependent (COG1866; EC 4.1.1.49): CPHY_RS19935 (WP_012201848.1, 555 aa)
  oxaloacetate + ATP = phosphoenolpyruvate + ADP + CO2
Not found in this genome: PckG (COG1274), Fbp (COG0158), FbpC (COG3855), SuhB (COG0483)
